RNA biosynthesis > organelle machinery > transcriptional regulation > transcription factor (mTERF)
Capsicum annuum, MapMan bin assignment (PLAZA 5.0)

Identifier: 15.6.2.2
Parent bin: RNA biosynthesis > organelle machinery > transcriptional regulation

Genes assigned to this bin (36):
CAN.G1010.20 CAN.G1049.10 CAN.G1057.22 CAN.G1180.2 CAN.G1180.3 CAN.G1202.19 CAN.G1239.14 CAN.G1366.7 CAN.G1366.8 CAN.G1412.8 CAN.G1530.5 CAN.G1580.1 CAN.G1580.2 CAN.G1791.1 CAN.G1791.2 CAN.G1791.3 CAN.G1791.4 CAN.G1804.3 CAN.G1869.1 CAN.G1869.2 CAN.G1869.3 CAN.G303.16 CAN.G322.130 CAN.G347.3 CAN.G362.14
CAN.G430.3 CAN.G44.9 CAN.G473.79 CAN.G489.2 CAN.G492.42 CAN.G532.97 CAN.G574.33 CAN.G655.1 CAN.G681.4 CAN.G790.4 CAN.G809.32
